# Solute transport > carrier-mediated transport > phosphate transporter (PHT2)

Organism: Zea mays
Source: MapMan bin assignment (PLAZA 5.0)

Genes assigned to this bin (1):
- LOC100382112 (Inorganic phosphate transporter 2-1 chloroplastic)

Identifier: 24.2.17
Parent bin: Solute transport > carrier-mediated transport
